Nucleotide metabolism

Organism: Brassica napus
Source: Plant Reactome R-BNA-5655149; GO: nucleotide metabolic process (GO:0009117)

Inferred computationally, by protein orthology, from the curated rice pathway; names of forms and residue numbers follow that pathway's proteins.

Parent pathway: Metabolism and regulation
Child pathways:
- PRPP biosynthesis I
- Ureide biosynthesis

Participating genes (sub-pathways included) (28): GSBRNA2T00008830001, GSBRNA2T00018397001, GSBRNA2T00022052001, GSBRNA2T00045644001, GSBRNA2T00048340001, GSBRNA2T00053874001, GSBRNA2T00057955001, GSBRNA2T00071321001, GSBRNA2T00075490001, GSBRNA2T00092901001, GSBRNA2T00098686001, GSBRNA2T00105247001, GSBRNA2T00117061001, GSBRNA2T00128389001, GSBRNA2T00132683001, LOC106354789, LOC106364904, LOC106375286, LOC106387591, LOC106388274, LOC106388296, LOC106396147, LOC106429305, LOC106430729, LOC106433957, LOC106434738, LOC106452898, LOC111209135